N(7)-methylguanine-tRNA biosynthesis in Pandoraea anapnoica

Class: tRNA modification. Proteins placed by automatic annotation (unreviewed entries).

Member: tRNA (guanine(46)-N(7))-methyltransferase (EC 2.1.1.33). Genes: trmB (PAN31117_01340, A0A5E4ZSI1)
  guanosine(46) in tRNA + S-adenosyl-L-methionine = N(7)-methylguanosine(46) in tRNA + S-adenosyl-L-homocysteine [RHEA:42708]
